Tricarboxylic acid cycle in Anoxybacillus pushchinoensis

Class: Carbohydrate metabolism. Proteins placed by automatic annotation (unreviewed entries).

Sub-pathway: oxaloacetate from (S)-malate (quinone route)
Step 1 of 1: malate dehydrogenase (quinone) (EC 1.1.5.4). Genes: mqo (SAMN05216169_10486, A0A1I0TUT2)
  (S)-malate + a quinone = a quinol + oxaloacetate [RHEA:46012]

Sub-pathway: isocitrate from oxaloacetate
Step 1 of 2: citrate synthase (unknown stereospecificity) (EC 2.3.3.16); citrate (Si)-synthase (EC 2.3.3.1). Genes: SAMN05216169_101925 (A0A1I0TBC5)
  oxaloacetate + acetyl-CoA + H2O = citrate + CoA + H(+) [RHEA:16845]
Step 2 of 2: aconitate hydratase (EC 4.2.1.3). Genes: SAMN05216169_101112 (A0A1I0T049)
  citrate = D-threo-isocitrate [RHEA:10336]

Sub-pathway: succinate from succinyl-CoA (ligase route)
Step 1 of 1: succinate--CoA ligase (ADP-forming) (EC 6.2.1.5); succinate--CoA ligase (GDP-forming) (EC 6.2.1.4). Genes: sucD (SAMN05216169_100185, A0A1I0SFU2), sucC (SAMN05216169_100186, A0A1I0SHX7)
  succinate + ATP + CoA = succinyl-CoA + ADP + phosphate [RHEA:17661]
  GTP + succinate + CoA = succinyl-CoA + GDP + phosphate [RHEA:22120]
